A KEGG organism pathway
Organism: Ketogulonicigenium vulgare Y25 (Prokaryotes > Bacteria > Alphaproteobacteria > Ketogulonicigenium)
The steps and any description are KEGG's general ones. This genome's genes are matched to them by orthology.

## Reaction sequence 1
Step 1: beta-D-Glucose 6-phosphate => D-Glucono-1,5-lactone 6-phosphate. beta-D-Glucose 6-phosphate + NADP+ <=> D-Glucono-1,5-lactone 6-phosphate + NADPH + H+ (R02736, EC 1.1.1.363, 1.1.1.49). Catalysed by glucose-6-phosphate 1-dehydrogenase: EIO_1652. Alternatively: beta-D-Glucose 6-phosphate + NAD+ <=> D-Glucono-1,5-lactone 6-phosphate + NADH + H+ (R10907, EC 1.1.1.363). Catalysed by glucose-6-phosphate 1-dehydrogenase: EIO_1652.
Step 2: D-Glucono-1,5-lactone 6-phosphate => 6-Phospho-D-gluconate. D-Glucono-1,5-lactone 6-phosphate + H2O <=> 6-Phospho-D-gluconate (R02035, EC 3.1.1.31). Catalysed by 6-phosphogluconolactonase: EIO_1651.
Step 3: 6-Phospho-D-gluconate => D-Ribulose 5-phosphate. 6-Phospho-D-gluconate + NADP+ <=> D-Ribulose 5-phosphate + CO2 + NADPH + H+ (R01528, EC 1.1.1.44). Catalysed by 6-phosphogluconate dehydrogenase: EIO_0833, EIO_0834. Alternatively: 6-Phospho-D-gluconate + NAD+ <=> D-Ribulose 5-phosphate + CO2 + NADH + H+ (R10221, EC 1.1.1.343). Catalysed by 6-phosphogluconate dehydrogenase: EIO_0833, EIO_0834.

## Reaction sequence 2
Step 1: D-Fructose 6-phosphate + D-Glyceraldehyde 3-phosphate <=> D-Erythrose 4-phosphate + D-Xylulose 5-phosphate (R01067, EC 2.2.1.1). Catalysed by transketolase: EIO_2112.
Step 2: D-Erythrose 4-phosphate + D-Fructose 6-phosphate <=> Sedoheptulose 7-phosphate + D-Glyceraldehyde 3-phosphate. Sedoheptulose 7-phosphate + D-Glyceraldehyde 3-phosphate <=> D-Erythrose 4-phosphate + D-Fructose 6-phosphate (R08575, EC 2.2.1.2). Catalysed by transaldolase: EIO_1771.
Step 3: Sedoheptulose 7-phosphate + D-Glyceraldehyde 3-phosphate <=> D-Ribose 5-phosphate + D-Xylulose 5-phosphate (R01641, EC 2.2.1.1). Catalysed by transketolase: EIO_2112.
Step 4: D-Xylulose 5-phosphate <=> D-Ribulose 5-phosphate. D-Ribulose 5-phosphate <=> D-Xylulose 5-phosphate (R01529, EC 5.1.3.1). Catalysed by ribulose-phosphate 3-epimerase: rpe (EIO_2692).
Step 5: D-Ribulose 5-phosphate <=> D-Ribose 5-phosphate. D-Ribose 5-phosphate <=> D-Ribulose 5-phosphate (R01056, EC 5.3.1.6). Catalysed by ribose 5-phosphate isomerase A: EIO_0823.

## Reaction sequence 3
Step 1: beta-D-Glucose 6-phosphate => D-Glucono-1,5-lactone 6-phosphate. Reaction R02736 (EIO_1652), as in step 1 of reaction sequence 1.
Step 2: D-Glucono-1,5-lactone 6-phosphate => 6-Phospho-D-gluconate. Reaction R02035 (EIO_1651), as in step 2 of reaction sequence 1.
Step 3: 6-Phospho-D-gluconate => 2-Dehydro-3-deoxy-6-phospho-D-gluconate. 6-Phospho-D-gluconate <=> 2-Dehydro-3-deoxy-6-phospho-D-gluconate + H2O (R02036, EC 4.2.1.12). Catalysed by phosphogluconate dehydratase: EIO_3349.
Step 4: 2-Dehydro-3-deoxy-6-phospho-D-gluconate <=> D-Glyceraldehyde 3-phosphate + Pyruvate (R05605, EC 4.1.2.14). Catalysed by 2-dehydro-3-deoxyphosphogluconate aldolase / (4S)-4-hydroxy-2-oxoglutarate aldolase: EIO_3350.

## Further reactions
D-Fructose 1,6-bisphosphate <=> D-Glyceraldehyde 3-phosphate. D-Fructose 1,6-bisphosphate <=> Glycerone phosphate + D-Glyceraldehyde 3-phosphate (R01068, EC 4.1.2.13). Catalysed by fructose-bisphosphate aldolase, class I: EIO_1171.
D-Ribose 5-phosphate <=> 5-Phospho-alpha-D-ribose 1-diphosphate. ATP + D-Ribose 5-phosphate <=> AMP + 5-Phospho-alpha-D-ribose 1-diphosphate (R01049, EC 2.7.6.1). Catalysed by ribose-phosphate pyrophosphokinase: EIO_0934.
2-Dehydro-3-deoxy-D-gluconate => 2-Dehydro-3-deoxy-6-phospho-D-gluconate. ATP + 2-Dehydro-3-deoxy-D-gluconate <=> ADP + 2-Dehydro-3-deoxy-6-phospho-D-gluconate (R01541, EC 2.7.1.45). Catalysed by 2-dehydro-3-deoxygluconokinase: EIO_3286.
D-Fructose 1,6-bisphosphate => D-Fructose 6-phosphate. D-Fructose 1,6-bisphosphate + H2O <=> D-Fructose 6-phosphate + Orthophosphate (R00762, EC 3.1.3.11). Catalysed by fructose-1,6-bisphosphatase II / sedoheptulose-1,7-bisphosphatase: glpX (EIO_2462).
D-Gluconic acid => 6-Phospho-D-gluconate. ATP + D-Gluconic acid <=> ADP + 6-Phospho-D-gluconate (R01737, EC 2.7.1.12). Catalysed by gluconokinase: idnK (EIO_1892), EIO_3352.
D-Gluconic acid => 2-Keto-D-gluconic acid. D-Gluconic acid + FAD <=> 2-Keto-D-gluconic acid + FADH2 (R01741, EC 1.1.99.3). Catalysed by gluconate 2-dehydrogenase alpha chain: EIO_0520; gluconate 2-dehydrogenase gamma chain: EIO_0521.
D-Glycerate => 2-Phospho-D-glycerate. D-Glycerate + ATP <=> 2-Phospho-D-glycerate + ADP (R08572, EC 2.7.1.165). Catalysed by glycerate 2-kinase: EIO_1613.
D-Glucose => D-Glucono-1,5-lactone. D-Glucose + Quinone <=> D-Glucono-1,5-lactone + Hydroquinone (R00305, EC 1.1.5.9). Catalysed by glucose dehydrogenase: EIO_3193.
D-Ribose <=> D-Ribose 5-phosphate. ATP + D-Ribose <=> ADP + D-Ribose 5-phosphate (R01051, EC 2.7.1.15). Catalysed by ribokinase: rbsK (EIO_2742).
alpha-D-Ribose 1-phosphate <=> D-Ribose 5-phosphate (R01057, EC 5.4.2.2, 5.4.2.7). Catalysed by phosphoglucomutase: pgm (EIO_1761); phosphopentomutase: EIO_2167.
2-Deoxy-D-ribose 1-phosphate <=> 2-Deoxy-D-ribose 5-phosphate (R02749, EC 5.4.2.7). Catalysed by phosphopentomutase: EIO_2167.
2-Deoxy-D-ribose 5-phosphate <=> D-Glyceraldehyde 3-phosphate. 2-Deoxy-D-ribose 5-phosphate <=> D-Glyceraldehyde 3-phosphate + Acetaldehyde (R01066, EC 4.1.2.4). Catalysed by deoxyribose-phosphate aldolase: EIO_2320.
Deoxyribose <=> 2-Deoxy-D-ribose 5-phosphate. 2-Deoxy-D-ribose 5-phosphate + ADP <=> Deoxyribose + ATP (R02750, EC 2.7.1.15). Catalysed by ribokinase: rbsK.
D-Glucose => D-Glucono-1,5-lactone. D-Glucose + Ubiquinone <=> D-Glucono-1,5-lactone + Ubiquinol (R06620, EC 1.1.5.2). Catalysed by quinoprotein glucose dehydrogenase: EIO_0680.

## Compounds on the reference map, across all species
Pyruvate; D-Glucose; D-Fructose 6-phosphate; D-Ribose 5-phosphate; D-Glyceraldehyde 3-phosphate; 5-Phospho-alpha-D-ribose 1-diphosphate; D-Ribose; 3-Phospho-D-glycerate; D-Glucono-1,5-lactone; D-Ribulose 5-phosphate; 2-Dehydro-3-deoxy-D-gluconate; beta-D-Glucose; D-Xylulose 5-phosphate; D-Gluconic acid; D-Glycerate; D-Erythrose 4-phosphate; 6-Phospho-D-gluconate; D-Fructose 1,6-bisphosphate; D-Glyceraldehyde; alpha-D-Ribose 1-phosphate; 2-Phospho-D-glycerate; alpha-D-Glucose 6-phosphate; 2-Deoxy-D-ribose 1-phosphate; 2-Deoxy-D-ribose 5-phosphate; D-Ribose 1,5-bisphosphate; beta-D-Glucose 6-phosphate; D-Ribulose 1,5-bisphosphate; 6-Phospho-2-dehydro-D-gluconate; D-Glucono-1,5-lactone 6-phosphate; Deoxyribose; Sedoheptulose; 2-Amino-2-deoxy-D-gluconate; 2-Dehydro-3-deoxy-6-phospho-D-gluconate; Sedoheptulose 7-phosphate; D-arabino-Hex-3-ulose 6-phosphate; 2-Keto-D-gluconic acid; D-Glucosaminate-6-phosphate

Name of this pathway: Pentose phosphate pathway - Ketogulonicigenium vulgare Y25
KEGG pathway kvu00030
Class: Metabolism > Carbohydrate metabolism

The pentose phosphate pathway is a process of glucose turnover that produces NADPH as reducing equivalents and pentoses as essential parts of nucleotides. There are two different phases in the pathway. One is irreversible oxidative phase in which glucose-6P is converted to ribulose-5P by oxidative decarboxylation, and NADPH is generated. The other is reversible non-oxidative phase in which phosphorylated sugars are interconverted to generate xylulose-5P, ribulose-5P, and ribose-5P. Phosphoribosyl pyrophosphate (PRPP) formed from ribose-5P is an activated compound used in the biosynthesis of histidine and purine/pyrimidine nucleotides. This pathway map also shows the Entner-Doudoroff pathway where 6-P-gluconate is dehydrated and then cleaved into pyruvate and glyceraldehyde-3P.

## Modules complete in this genome
Glucuronate degradation, glucuronate => pyruvate + glyceraldehyde-3P (M00061)
PRPP biosynthesis, ribose-5P => PRPP (M00005)
Pentose phosphate pathway, oxidative phase, glucose-6P => ribulose-5P (M00006)
Pentose phosphate pathway, non-oxidative phase, fructose-6P => ribose-5P (M00007)
Entner-Doudoroff pathway, glucose-6P => glyceraldehyde-3P + pyruvate (M00008)

## Related pathways
Glycolysis / Gluconeogenesis; Pentose and glucuronate interconversions; Galactose metabolism; Purine metabolism; Pyrimidine metabolism; Histidine metabolism; Glyoxylate and dicarboxylate metabolism; Vitamin B6 metabolism
